A KEGG organism pathway
Organism: Ancylobacter polymorphus (Prokaryotes > Bacteria > Alphaproteobacteria > Ancylobacter)
The steps and any description are KEGG's general ones. This genome's genes are matched to them by orthology.

Reactions
- 2,3-Dihydroxybenzoate => Catechol. 2,3-Dihydroxybenzoate <=> Catechol + CO2 (R00821, EC 4.1.1.46). Catalysed by 2,3-dihydroxybenzoate decarboxylase: K9D25_01125.
- Benzoyl phosphate => Benzoate. Benzoyl phosphate + H2O <=> Benzoate + Orthophosphate (R01421, EC 3.6.1.7). Catalysed by acylphosphatase: K9D25_17490.
- 4-Hydroxyphenylglyoxylate => 4-Hydroxybenzaldehyde. 4-Hydroxyphenylglyoxylate <=> 4-Hydroxybenzaldehyde + CO2 (R02672, EC 4.1.1.7). Catalysed by benzoylformate decarboxylase: mdlC (K9D25_07970).
- alpha-Oxo-benzeneacetic acid => Benzaldehyde. alpha-Oxo-benzeneacetic acid <=> Benzaldehyde + CO2 (R01764, EC 4.1.1.7). Catalysed by benzoylformate decarboxylase: mdlC.
- Crotonoyl-CoA => (S)-3-Hydroxybutanoyl-CoA. (S)-3-Hydroxybutanoyl-CoA <=> Crotonoyl-CoA + H2O (R03026, EC 4.2.1.17). Catalysed by enoyl-CoA hydratase: K9D25_21015.
- Benzonitrile => Benzoate. Benzonitrile + 2 H2O <=> Benzoate + Ammonia (R05591, EC 3.5.5.1). Catalysed by nitrilase: K9D25_06090.
- Benzamide => Benzoate. Benzamide + H2O <=> Benzoate + Ammonia (R05590, EC 3.5.1.4). Catalysed by amidase: K9D25_01260, K9D25_22445.

The pathway described above: Aminobenzoate degradation - Ancylobacter polymorphus
KEGG pathway apol00627
Class: Metabolism > Xenobiotics biodegradation and metabolism
